Lipoprotein biosynthesis (N-acyl transfer) in Oryzomicrobium terrae

Class: Protein modification. Proteins placed by automatic annotation (unreviewed entries).

Member: apolipoprotein N-acyltransferase (EC 2.3.1.269). Genes: lnt (OTERR_04310, A0A5C1E6H6)
  N-terminal S-1,2-diacyl-sn-glyceryl-L-cysteinyl-[lipoprotein] + a glycerophospholipid = N-acyl-S-1,2-diacyl-sn-glyceryl-L-cysteinyl-[lipoprotein] + a 2-acyl-sn-glycero-3-phospholipid + H(+) [RHEA:48228]
